EMBL GEMs Defluviitalea phaphyphila Alg1: Transport
Organism: Defluviitalea phaphyphila Alg1
61 reactions and 65 genes.
The model file names no subsystems; reactions are grouped by the subsystem or pathway that their identifiers have in BiGG, VMH, KEGG or MetaCyc, so a group may be only a fragment of its pathway.

1. 3  AMP transport inout via proton symport (3AMPt6)
   3'-AMP [extracellular space] + H+ [extracellular space] <-> H+ [cytosol] + 3'-AMP [cytosol]

2. 3  CMP transport in via proton symport (3CMPt6)
   3'-cmp [extracellular space] + H+ [extracellular space] <-> H+ [cytosol] + 3'-cmp [cytosol]

3. Guanosine 3  phsophate transport inout via proton symport (3GMPt6)
   3'-GMP [extracellular space] + H+ [extracellular space] <-> H+ [cytosol] + 3'-GMP [cytosol]

4. 3  UMP transport in via proton symport (3UMPt6)
   3'-UMP [extracellular space] + H+ [extracellular space] <-> H+ [cytosol] + 3'-UMP [cytosol]

5. 4-hydroxy-L-threonine transport (4HTHRtex)
   4-Hydroxy-L-threonine [extracellular space] <-> 4-Hydroxy-L-threonine [periplasm]

6. 5 Methylthio D ribose transport inout via proton symport (5MTRt2)
   5-Methylthio-D-ribose [extracellular space] + H+ [extracellular space] <-> 5-Methylthio-D-ribose [cytosol] + H+ [cytosol]

7. L arabinitol transport via passive diffusion (ABTt_1)
   L Arabinitol [extracellular space] <-> L Arabinitol [cytosol]

8. L-alanine transport via ABC system (ALAabc)
   ATP [cytosol] + H2O [cytosol] + L-Alanine [extracellular space] -> ADP [cytosol] + L-Alanine [cytosol] + H+ [cytosol] + Phosphate [cytosol]
   Genes: WP_058485217.1 and WP_058485218.1 and WP_058485219.1 and WP_058485220.1 and WP_058485342.1

9. L-arabinose transport via ABC system (ARBabc), EC 3.6.3.17
   ATP [cytosol] + H2O [cytosol] + L-Arabinose [extracellular space] -> ADP [cytosol] + L-Arabinose [cytosol] + H+ [cytosol] + Phosphate [cytosol]
   Genes: WP_058485367.1

10. Calcium efflux  via ABC system (CA2abc1), EC 3.6.3, 3.6.3.8
   ATP [cytosol] + Calcium [cytosol] + H2O [cytosol] -> ADP [cytosol] + H+ [cytosol] + Phosphate [cytosol] + Calcium [extracellular space]
   Genes: WP_058486145.1

11. Cadmium transport out via ABC system (CD2abc1), EC 3.6.3.46
   ATP [cytosol] + Cadmium [cytosol] + H2O [cytosol] -> ADP [cytosol] + H+ [cytosol] + Phosphate [cytosol] + Cadmium [extracellular space]
   Genes: WP_058486030.1

12. Citrulline reversible transport via proton symport (CITRt2r)
   H+ [extracellular space] + L-Citrulline [extracellular space] <-> L-Citrulline [cytosol] + H+ [cytosol]

13. Cytosine transport in via proton symport (CSNt2)
   Cytosine [extracellular space] + H+ [extracellular space] -> Cytosine [cytosol] + H+ [cytosol]
   Genes: WP_058484980.1

14. Copper export via ATPase (Cut1), EC 3.6.3.4
   ATP [cytosol] + Cu2+ [cytosol] + H2O [cytosol] -> ADP [cytosol] + H+ [cytosol] + Phosphate [cytosol] + Cu2+ [extracellular space]
   Genes: WP_058486223.1

15. Dodecanoate transport via proton symport (DDCAt2pp)
   Dodecanoate (n-C12:0) [periplasm] + H+ [periplasm] -> Dodecanoate (n-C12:0) [cytosol] + H+ [cytosol]

16. Dipeptide transport via ABC system  cgly (DIPEPabc15)
   ATP [cytosol] + H2O [cytosol] + Cys-Gly [extracellular space] -> ADP [cytosol] + Cys-Gly [cytosol] + H+ [cytosol] + Phosphate [cytosol]
   Genes: WP_058486596.1 and WP_058486597.1 and WP_058486598.1 and WP_058486599.1

17. Iron (II) transport via ABC system (FE2abc)
   ATP [cytosol] + H2O [cytosol] + Fe2+ [extracellular space] -> ADP [cytosol] + Fe2+ [cytosol] + H+ [cytosol] + Phosphate [cytosol]
   Genes: WP_058485329.1 or WP_058485563.1 or WP_058487076.1 or (WP_058485563.1 and WP_058485564.1)

18. Folate transport via proton simport (FOLt)
   H+ [extracellular space] + Folate [extracellular space] <-> H+ [cytosol] + Folate [cytosol]

19. Formate transport in via proton symport (FORt2)
   Formate [extracellular space] + H+ [extracellular space] -> Formate [cytosol] + H+ [cytosol]
   Genes: WP_058486350.1

20. Fumarate reversible transport via symport (FUMt2r)
   Fumarate [extracellular space] + H+ [extracellular space] <-> Fumarate [cytosol] + H+ [cytosol]
   Genes: WP_058485252.1

21. Galactitol transport via PEP:Pyr PTS (GALTpts)
   Phosphoenolpyruvate [cytosol] + Galactitol [extracellular space] -> Galactitol 1-phosphate [cytosol] + Pyruvate [cytosol]

22. D-glucosamine transport via PEP:Pyr PTS (GAMpts)
   Phosphoenolpyruvate [cytosol] + D-Glucosamine [extracellular space] -> D-Glucosamine 6-phosphate [cytosol] + Pyruvate [cytosol]
   Genes: WP_058484938.1 and WP_058486722.1 and WP_084758013.1

23. D-gluconate transport via proton symport, reversible (GLCNt2r)
   D-Gluconate [extracellular space] + H+ [extracellular space] <-> D-Gluconate [cytosol] + H+ [cytosol]
   Genes: WP_058485008.1

24. L-glutamine transport via ABC system (GLNabc), EC 3.6.3.21
   ATP [cytosol] + H2O [cytosol] + L-Glutamine [extracellular space] -> ADP [cytosol] + L-Glutamine [cytosol] + H+ [cytosol] + Phosphate [cytosol]
   Genes: WP_058486691.1 and WP_058486692.1 and WP_058486693.1 and WP_058486694.1

25. L-glutamate transport via ABC system (GLUabc), EC 3.6.3.21
   ATP [cytosol] + H2O [cytosol] + L-Glutamate [extracellular space] -> ADP [cytosol] + L-Glutamate [cytosol] + H+ [cytosol] + Phosphate [cytosol]
   Genes: WP_058486288.1 and WP_058486289.1

26. Glucan transport via ATP transporter (GLUCAN2abc)
   ATP [cytosol] + H2O [cytosol] + Beta-1,3/1,4-glucan (Barley, n=6, Glc beta1->3,4 Glc) [extracellular space] -> ADP [cytosol] + H+ [cytosol] + Phosphate [cytosol] + Beta-1,3/1,4-glucan (Barley, n=6, Glc beta1->3,4 Glc) [cytosol]

27. Glucan transport via ATP transporter (GLUCANabc)
   ATP [cytosol] + H2O [cytosol] + Beta-1,3/1,4-glucan (Barley, n=4, Glc beta1->3,4 Glc) [extracellular space] -> ADP [cytosol] + H+ [cytosol] + Phosphate [cytosol] + Beta-1,3/1,4-glucan (Barley, n=4, Glc beta1->3,4 Glc) [cytosol]

28. Na+/glutamate symport (GLUt4)
   L-Glutamate [extracellular space] + Sodium [extracellular space] -> L-Glutamate [cytosol] + Sodium [cytosol]
   Genes: WP_058485760.1

29. Glycine betaine transport via proton symport, reversible (GLYBt2r)
   Glycine betaine [extracellular space] + H+ [extracellular space] <-> Glycine betaine [cytosol] + H+ [cytosol]
   Genes: WP_058484924.1

30. Indoleacetaldehyde transport  extracellular (ID3ACALDt)
   Indole 3 acetaldehyde [cytosol] <-> Indole 3 acetaldehyde [extracellular space]

31. L-isoleucine transport via ABC system (ILEabc)
   ATP [cytosol] + H2O [cytosol] + L-Isoleucine [extracellular space] -> ADP [cytosol] + H+ [cytosol] + L-Isoleucine [cytosol] + Phosphate [cytosol]
   Genes: WP_058485217.1 and WP_058485218.1 and WP_058485219.1 and WP_058485220.1 and WP_058485342.1

32. Inositol transport in via ABC transport (INSTabc)
   ATP [cytosol] + H2O [cytosol] + Myo-Inositol [extracellular space] -> ADP [cytosol] + H+ [cytosol] + Myo-Inositol [cytosol] + Phosphate [cytosol]
   Genes: WP_058486842.1 and WP_058486843.1 and WP_058486845.1 and WP_064505535.1

33. Inositol transport in via proton symport (INSTt2)
   H+ [extracellular space] + Myo-Inositol [extracellular space] <-> H+ [cytosol] + Myo-Inositol [cytosol]

34. L-leucine transport via ABC system (LEUabc)
   ATP [cytosol] + H2O [cytosol] + L-Leucine [extracellular space] -> ADP [cytosol] + H+ [cytosol] + L-Leucine [cytosol] + Phosphate [cytosol]
   Genes: WP_058485217.1 and WP_058485218.1 and WP_058485219.1 and WP_058485220.1 and WP_058485342.1

35. L-leucine transport in via sodium symport (LEUt4rpp)
   L-Leucine [periplasm] + Sodium [periplasm] <-> L-Leucine [cytosol] + Sodium [cytosol]

36. Malate HNa lactate antiporter (MALt10)
   L-Lactate [cytosol] + Sodium [cytosol] + 2 H+ [extracellular space] + L-Malate [extracellular space] -> 2 H+ [cytosol] + L-Malate [cytosol] + L-Lactate [extracellular space] + Sodium [extracellular space]
   Genes: WP_058486539.1

37. L malate reversible transport via proton symport (MALt2r)
   H+ [extracellular space] + L-Malate [extracellular space] <-> H+ [cytosol] + L-Malate [cytosol]
   Genes: WP_058485252.1

38. Magnesium transport in/out via permease (no H+) (MGt5)
   Magnesium [extracellular space] -> Magnesium [cytosol]
   Genes: WP_058484828.1 or WP_058486369.1

39. Manganese transport via ABC system (MNabc), EC 3.6.3.35
   ATP [cytosol] + H2O [cytosol] + Mn2+ [extracellular space] -> ADP [cytosol] + H+ [cytosol] + Mn2+ [cytosol] + Phosphate [cytosol]
   Genes: WP_058486307.1 and WP_058486308.1

40. Ammonia ireversible transport (periplasm) (NH4tpp_1)
   H+ [periplasm] + Ammonium [periplasm] -> H+ [cytosol] + Ammonium [cytosol]
   Genes: WP_058485615.1

41. Nickel transport via ABC system (NIabc), EC 3.6.3.24
   ATP [cytosol] + H2O [cytosol] + Nickel [extracellular space] -> ADP [cytosol] + H+ [cytosol] + Nickel [cytosol] + Phosphate [cytosol]

42. O-antigen unit (O5) translocase (OAO5t3pp)
   H+ [periplasm] + Undecaprenyl diphosphate galactose-rhamnose-mannose-abequose-acetyl [cytosol] -> H+ [cytosol] + Undecaprenyl diphosphate galactose-rhamnose-mannose-abequose-acetyl [periplasm]

43. O-antigen unit (O5) translocase (OAO5t3ex)
   Undecaprenyl diphosphate galactose-rhamnose-mannose-abequose-acetyl [periplasm] -> Undecaprenyl diphosphate galactose-rhamnose-mannose-abequose-acetyl [extracellular space]

44. Octadecanoate transport via proton symport (OCDCAt2pp)
   H+ [periplasm] + Octadecanoate (n-C18:0) [periplasm] -> H+ [cytosol] + Octadecanoate (n-C18:0) [cytosol]

45. Octadecenoate transport via proton symport (OCDCEAt2pp)
   H+ [periplasm] + Octadecenoate (n-C18:1) [periplasm] -> H+ [cytosol] + Octadecenoate (n-C18:1) [cytosol]

46. Phosphate transport via ABC system (PIabc), EC 3.6.3.27
   ATP [cytosol] + H2O [cytosol] + Phosphate [extracellular space] -> ADP [cytosol] + H+ [cytosol] + 2 Phosphate [cytosol]
   Genes: WP_058486573.1 or (WP_058486573.1 and WP_058486575.1 and WP_084758016.1 and WP_084758017.1)

47. Phosphate transport in/out via three Na+ symporter (PIt7)
   3 Sodium [extracellular space] + Phosphate [extracellular space] -> 3 Sodium [cytosol] + Phosphate [cytosol]
   Genes: WP_058486216.1

48. Riboflavin transport in via proton symport (RIBFLVt2)
   H+ [extracellular space] + Riboflavin [extracellular space] -> H+ [cytosol] + Riboflavin [cytosol]
   Genes: WP_058486300.1

49. Ferredoxin:NAD oxidoreductase ( 2 protons traslocation) (RNF)
   3 H+ [cytosol] + NAD+ [cytosol] + Ferredoxin (reduced form 4:2) [cytosol] -> NADH [cytosol] + 2 H+ [extracellular space] + Ferredoxin (oxidized form 4:2) [cytosol]
   Genes: WP_058485502.1 and WP_058485503.1 and WP_058485504.1 and WP_058485505.1 and WP_058485506.1 and WP_058485507.1

50. Sulfur diffusion (St)
   Sulfur [extracellular space] <-> Sulfur [cytosol]
   Genes: none (spontaneous)

51. L tryptophan reversible transport via proton symport (TRPt2r)
   H+ [extracellular space] + L-Tryptophan [extracellular space] <-> H+ [cytosol] + L-Tryptophan [cytosol]
   Genes: WP_058484873.1

52. Uracil transport in via proton symport (URAt2)
   H+ [extracellular space] + Uracil [extracellular space] -> H+ [cytosol] + Uracil [cytosol]
   Genes: WP_058485449.1

53. L-valine transport via ABC system (VALabc)
   ATP [cytosol] + H2O [cytosol] + L-Valine [extracellular space] -> ADP [cytosol] + H+ [cytosol] + Phosphate [cytosol] + L-Valine [cytosol]
   Genes: WP_058485217.1 and WP_058485218.1 and WP_058485219.1 and WP_058485220.1 and WP_058485342.1

54. D-xylose transport via ABC system (XYLabc)
   ATP [cytosol] + H2O [cytosol] + D-Xylose [extracellular space] -> ADP [cytosol] + H+ [cytosol] + Phosphate [cytosol] + D-Xylose [cytosol]
   Genes: WP_058485843.1 and WP_058485845.1 and WP_058485928.1

55. Zinc transport via ABC system (ZNabc), EC 3.6.3.5
   ATP [cytosol] + H2O [cytosol] + Zinc [extracellular space] -> ADP [cytosol] + H+ [cytosol] + Phosphate [cytosol] + Zinc [cytosol]
   Genes: WP_058486307.1 and WP_058486308.1

56. Cobalt transport via ABC system (COabc)
   ATP [cytosol] + H2O [cytosol] + Co2+ [extracellular space] -> ADP [cytosol] + Co2+ [cytosol] + H+ [cytosol] + Phosphate [cytosol]
   Genes: WP_058485935.1 and WP_058485936.1 and WP_058485937.1

57. Cobalt (Co+2) transport via diffusion (extracellular to cytoplasm) (COBALTt5)
   Co2+ [cytosol] <-> Co2+ [extracellular space]

58. Nitrite transport in via proton symport, reversible (NO2t2r)
   H+ [extracellular space] + Nitrite [extracellular space] <-> H+ [cytosol] + Nitrite [cytosol]
   Genes: WP_058486350.1

59. Nitrite transport out via proton antiport (NO2t3)
   Nitrite [cytosol] + H+ [extracellular space] -> H+ [cytosol] + Nitrite [extracellular space]
   Genes: WP_058486350.1

60. D-ribose transport via ABC system (RIBabc), EC 3.6.3.17
   ATP [cytosol] + H2O [cytosol] + D-Ribose [extracellular space] -> ADP [cytosol] + H+ [cytosol] + Phosphate [cytosol] + D-Ribose [cytosol]
   Genes: WP_058484933.1 and WP_058485845.1 and WP_058486411.1 and WP_084757884.1

61. D ribose transport out via ABC system (RIBabc1)
   ATP [cytosol] + H2O [cytosol] + D-Ribose [cytosol] -> ADP [cytosol] + H+ [cytosol] + Phosphate [cytosol] + D-Ribose [extracellular space]
   Genes: WP_058484933.1 and WP_058485845.1 and WP_058486411.1 and WP_084757884.1